Organism: Nocardioides luteus. Proteins placed by automatic annotation (unreviewed entries).

Member: coproporphyrinogen III oxidase (coproporphyrin-forming) (EC 1.3.3.15). Genes: UG56_022060 (A0A1J4MZ98)
  coproporphyrinogen III + 3 O2 = coproporphyrin III + 3 H2O2 [RHEA:43436]
Member: coproporphyrin ferrochelatase (EC 4.99.1.9). Genes: cpfC (UG56_000520, A0A1J4NB84)
  Fe-coproporphyrin III + 2 H(+) = coproporphyrin III + Fe(2+) [RHEA:49572]

Pathway: protoheme biosynthesis (porphyrin-containing compound metabolism) in Nocardioides luteus.
